Organism: Sakesphorus luctuosus. Proteins placed by automatic annotation (unreviewed entries).

Member: N-acylneuraminate cytidylyltransferase (EC 2.7.7.43). Genes: Cmas (SAKLUC_R09498, A0A7K8Z431)
  an N-acylneuraminate + CTP = a CMP-N-acyl-beta-neuraminate + diphosphate [RHEA:11344]

Pathway: N-acetylneuraminate metabolism (amino-sugar metabolism) in Sakesphorus luctuosus.
